Seed development

Organism: Glycine max
Source: Plant Reactome R-GMA-9623902; GO: seed development (GO:0048316)

Inferred computationally, by protein orthology, from the curated rice pathway; names of forms and residue numbers follow that pathway's proteins.

Parent pathway: Reproductive structure development
Sub-pathways:
- Regulatory network of nutrient accumulation
- Regulation of seed size

Members (sub-pathways included) (238): AFB3A, AFB3B, AUX28, BEHL1, BES1-1, BES1-10, BES1-11, BES1-12, BES1-4, BES1-6, BES1-9, BIN2, BZL2, BZL3, GBSSIa, GF14A, GF14B, GLYMA_01G039300, GLYMA_01G114500, GLYMA_02G069400, GLYMA_02G162100, GLYMA_05G143800, GLYMA_06G018000, GLYMA_07G028000, GLYMA_07G164600, GLYMA_08G148300, GLYMA_08G200700, GLYMA_09G176300, GLYMA_10G150000, GLYMA_13G117100, GLYMA_13G140600, GLYMA_13G177400, GLYMA_14G009300, GLYMA_15G078800, GLYMA_15G105900, GLYMA_17G015500, GLYMA_18G260100, GLYMA_19G128800, GLYMA_19G168500, GLYMA_20G208500, GLYMA_20G210400, GRF10, GRF11, GRF13, GRF18, GRF19, GRF2, GRF21, GRF22, LOC100037476, LOC100301883, LOC100301884, LOC100499872, LOC100527033, LOC100527448, LOC100775812, LOC100775877, LOC100776048, LOC100776213, LOC100776233, LOC100777441, LOC100777890, LOC100777953, LOC100778135, LOC100778321, LOC100778529, LOC100779400, LOC100779448, LOC100779599, LOC100779909, LOC100780166, LOC100780405, LOC100780600, LOC100780892, LOC100781660, LOC100781847, LOC100782285, LOC100782777, LOC100783140, LOC100783950, LOC100784312, LOC100784531, LOC100784866, LOC100785464, LOC100785968, LOC100786173, LOC100786313, LOC100786908, LOC100786941, LOC100787351, LOC100787416, LOC100787590, LOC100787707, LOC100788040, LOC100788308, LOC100788319, LOC100788485, LOC100789058, LOC100789143, LOC100789906, LOC100789920, LOC100790187, LOC100790220, LOC100790282, LOC100790289, LOC100790406, LOC100790801, LOC100790973, LOC100791442, LOC100792088, LOC100792499, LOC100792998, LOC100793000, LOC100793224, LOC100793575, LOC100793576, LOC100793757, LOC100793822, LOC100794029, LOC100794091, LOC100795156, LOC100795203, LOC100795258, LOC100795749, LOC100795759, LOC100796447, LOC100796522, LOC100796717, LOC100796888, LOC100796970, LOC100797082, LOC100797758, LOC100797872, LOC100797949, LOC100798219, LOC100798408, LOC100798719, LOC100798736, LOC100799244, LOC100799449, LOC100799582, LOC100799748, LOC100799915, LOC100800166, LOC100800646, LOC100800771, LOC100800999, LOC100801108, LOC100801134, LOC100801729, LOC100801832, LOC100802451, LOC100802639, LOC100802672, LOC100802730, LOC100802789, LOC100803053, LOC100803498, LOC100803721, LOC100803754, LOC100804205, LOC100804423, LOC100804593, LOC100804628, LOC100804775, LOC100804782, LOC100805035, LOC100805081, LOC100805538, LOC100805739, LOC100806203, LOC100806342, LOC100806699, LOC100806839, LOC100807329, LOC100807354, LOC100807531, LOC100807545, LOC100807697, LOC100807836, LOC100808016, LOC100808119, LOC100808198, LOC100808421, LOC100808472, LOC100808791, LOC100809465, LOC100809843, LOC100810011, LOC100810013, LOC100810237, LOC100810397, LOC100810451, LOC100810558, LOC100810924, LOC100811438, LOC100812326, LOC100812801, LOC100812917, LOC100813003, LOC100814339, LOC100814548, LOC100814686, LOC100814863, LOC100814910, LOC100815450, LOC100815724, LOC100815956, LOC100816054, LOC100816228, LOC100816963, LOC100817372, LOC100817424, LOC100817449, LOC100817597, LOC100817706, LOC100818234, LOC100818376, LOC100818512, LOC100819023, LOC100820506, LOC732659, PIF4A, PIF4B, PIN1A, PIN1B, PIN3A, PIN3B, PIN3D, SGF14J, SGF14M, SLR1, SPL9C, SPL9D, TIR1A, TIR1B, TIR1C, TIR1D